Organism: Brassica oleracea
Source: MapMan bin assignment (PLAZA 5.0)

Genes assigned to this bin (5):
BolC2t08521H, BolC5t30009H, BolC5t31274H, BolC6t39239H, BolC7t42348H

MapMan bin: Vesicle trafficking > post-Golgi trafficking > clathrin coated vesicle (CCV) machinery > CCV accessory factor activities > clathrin assembly protein (PICALM9)
Identifier: 22.3.1.8.5
Parent bin: Vesicle trafficking > post-Golgi trafficking > clathrin coated vesicle (CCV) machinery > CCV accessory factor activities
